Pyridoxine 5'-phosphate biosynthesis in Shinella kummerowiae

Class: Cofactor biosynthesis. Proteins placed by automatic annotation (unreviewed entries).

Sub-pathway: pyridoxine 5'-phosphate from D-erythrose 4-phosphate
Step 4 of 5: 4-hydroxythreonine-4-phosphate dehydrogenase (EC 1.1.1.262). Genes: pdxA (GR138_17320, A0A6N8SEN5)
  4-(phosphooxy)-L-threonine + NAD(+) = 3-amino-2-oxopropyl phosphate + CO2 + NADH [RHEA:32275]
Step 5 of 5: pyridoxine 5'-phosphate synthase (EC 2.6.99.2). Genes: pdxJ (GR138_01405, A0A6N8S442)
  3-amino-2-oxopropyl phosphate + 1-deoxy-D-xylulose 5-phosphate = pyridoxine 5'-phosphate + phosphate + 2 H2O + H(+) [RHEA:15265]
